Organism: Vanilla planifolia
Source: MapMan bin assignment (PLAZA 5.0)

Genes assigned to this bin (1):
- HPP92_005908

MapMan bin: RNA processing > RNA modification > mRNA methylation > adenosine N6-methylation > adenosine N6-methyltransferase complex > regulatory component VIR
Identifier: 16.5.8.1.1.4
Parent bin: RNA processing > RNA modification > mRNA methylation > adenosine N6-methylation > adenosine N6-methyltransferase complex
